Organism: Ureibacillus xyleni. Proteins placed by automatic annotation (unreviewed entries).

Sub-pathway: (S)-malate from fumarate
Step 1 of 1: fumarate hydratase (EC 4.2.1.2). Genes: fumC (SAMN05880501_11556, A0A285TLC1)
  (S)-malate = fumarate + H2O [RHEA:12460]

Sub-pathway: oxaloacetate from (S)-malate (quinone route)
Step 1 of 1: malate dehydrogenase (quinone) (EC 1.1.5.4). Genes: mqo (SAMN05880501_105107, A0A285SMB9)
  (S)-malate + a quinone = a quinol + oxaloacetate [RHEA:46012]

Sub-pathway: isocitrate from oxaloacetate
Step 1 of 2: citrate synthase (unknown stereospecificity) (EC 2.3.3.16); citrate (Si)-synthase (EC 2.3.3.1). Genes: SAMN05880501_103193 (A0A285S7S0)
  oxaloacetate + acetyl-CoA + H2O = citrate + CoA + H(+) [RHEA:16845]
Step 2 of 2: aconitate hydratase (EC 4.2.1.3). Genes: SAMN05880501_104243 (A0A285SF65)
  citrate = D-threo-isocitrate [RHEA:10336]

Sub-pathway: succinate from succinyl-CoA (ligase route)
Step 1 of 1: succinate--CoA ligase (ADP-forming) (EC 6.2.1.5); succinate--CoA ligase (GDP-forming) (EC 6.2.1.4). Genes: sucD (SAMN05880501_101571, A0A285RFN3), sucC (SAMN05880501_101570, A0A285RFR4)
  succinate + ATP + CoA = succinyl-CoA + ADP + phosphate [RHEA:17661]
  GTP + succinate + CoA = succinyl-CoA + GDP + phosphate [RHEA:22120]

Pathway: tricarboxylic acid cycle (carbohydrate metabolism) in Ureibacillus xyleni.
